Organism: Harpegnathos saltator. Proteins placed by automatic annotation (unreviewed entries).

Sub-pathway: phosphatidylglycerol from CDP-diacylglycerol
Step 1 of 2: CDP-diacylglycerol--glycerol-3-phosphate 1-phosphatidyltransferase (EC 2.7.8.5). Genes: EAI_02609 (E2BS37)
  a CDP-1,2-diacyl-sn-glycerol + sn-glycerol 3-phosphate = a 1,2-diacyl-sn-glycero-3-phospho-(1'-sn-glycero-3'-phosphate) + CMP + H(+) [RHEA:12593]

Pathway: phosphatidylglycerol biosynthesis (phospholipid metabolism) in Harpegnathos saltator.
